Glycerolipid and Glycerophospholipid Metabolism in Bacteria in Frankia sp.
Subsystem of Frankia_sp._Ccl3_SEED_model (yw595/SEED), a genome-scale metabolic model of Frankia sp.. It holds 3 reactions and 3 genes.

1. Glycerol:NAD+ oxidoreductase (rxn00763), EC 1.1.1.2
   NAD + Glycerol ⇌ NADH + H+ + D-Glyceraldehyde  (cytosol)
   Genes: peg.2908

2. D-Glyceraldehyde:NAD+ oxidoreductase (rxn01286), EC 1.2.1.3
   H2O + NAD + D-Glyceraldehyde ⇌ NADH + 2 H+ + Glycerate  (cytosol)
   Genes: peg.2907

3. ATP:(R)-glycerate 3-phosphotransferase (rxn01102), EC 2.7.1.31
   ATP + Glycerate ⇌ ADP + 3-Phosphoglycerate  (cytosol)
   Genes: peg.4408

Genes: peg.4408, peg.2907, peg.2908